Hydrogen sulfide biosynthesis in Polyangium spumosum

Class: Sulfur metabolism. Proteins placed by automatic annotation (unreviewed entries).

Sub-pathway: sulfite from sulfate
Step 1 of 3: sulfate adenylyltransferase (EC 2.7.7.4). Genes: cysD (GF068_19975, A0A6N7PUT2)
  sulfate + ATP + H(+) = adenosine 5'-phosphosulfate + diphosphate [RHEA:18133]
Step 1 of 3: sulfate adenylyltransferase (EC 2.7.7.4); adenylyl-sulfate kinase (EC 2.7.1.25). Genes: cysN (GF068_19970, A0A6N7PQH6)
  sulfate + ATP + H(+) = adenosine 5'-phosphosulfate + diphosphate [RHEA:18133]
  adenosine 5'-phosphosulfate + ATP = 3'-phosphoadenylyl sulfate + ADP + H(+) [RHEA:24152]
Step 2 of 3: adenylyl-sulfate kinase (EC 2.7.1.25). Genes: cysC (GF068_40260, A0A6N7QB74)
  adenosine 5'-phosphosulfate + ATP = 3'-phosphoadenylyl sulfate + ADP + H(+) [RHEA:24152]
